CTP biosynthesis via de novo pathway in Flavobacterium hiemivividum

Class: Pyrimidine metabolism. Proteins placed by automatic annotation (unreviewed entries).

Sub-pathway: UDP from UMP (UMPK route)
Step 1 of 1: UMP kinase (EC 2.7.4.22). Genes: pyrH (E0F98_02560, A0A4R5D7R4)
  UMP + ATP = UDP + ADP [RHEA:24400]

Sub-pathway: CTP from UDP
Step 2 of 2: CTP synthase (glutamine hydrolyzing) (EC 6.3.4.2). Genes: pyrG (E0F98_13045, A0A4R5CSJ3)
  UTP + L-glutamine + ATP + H2O = CTP + L-glutamate + ADP + phosphate + 2 H(+) [RHEA:26426]
  L-glutamine + H2O = L-glutamate + NH4(+) [RHEA:15889]
  UTP + NH4(+) + ATP = CTP + ADP + phosphate + 2 H(+) [RHEA:16597]
